D-alanine biosynthesis in Nonomuraea pusilla

Class: Amino-acid biosynthesis. Proteins placed by automatic annotation (unreviewed entries).

Sub-pathway: D-alanine from L-alanine
Step 1 of 1: alanine racemase (EC 5.1.1.1). Genes: SAMN05660976_04204 (A0A1H7VKZ7)
  L-alanine = D-alanine [RHEA:20249]
